Clusters of the STRING functional association network
Organism: Glycine max

Mixed, incl. Laccase, third cupredoxin domain, and Leucine-rich repeat - CC (cysteine-containing) subfamily: LOC100800408, LOC100817205, A0A0R0IJU7, I1J7K5_SOYBN, I1JHH8_SOYBN, I1JKB2_SOYBN, I1JL30_SOYBN, I1JYB5_SOYBN, I1KID3_SOYBN, I1KK09_SOYBN, I1KZE6_SOYBN, I1KZE8_SOYBN, I1L4Y6_SOYBN, I1LLS9_SOYBN, I1LUB5_SOYBN, I1LYH1_SOYBN, I1M375_SOYBN, I1M3Y2_SOYBN, I1MBG2_SOYBN, I1MSA9_SOYBN, MYB109-2, I1MZU9_SOYBN, I1N2E6_SOYBN, I1N2J2_SOYBN, K7LD34_SOYBN, K7LG72_SOYBN, K7LL35_SOYBN, K7LU39_SOYBN, K7M2E6_SOYBN, K7M856_SOYBN, MYB109
Mixed, incl. Laccase, third cupredoxin domain, and Zinc transporter Msc2-like: LOC100800408, LOC100817205, A0A0R0IJU7, I1J7K5_SOYBN, I1JHH8_SOYBN, I1JL30_SOYBN, I1L4Y6_SOYBN, I1LLS9_SOYBN, I1LUB5_SOYBN, I1LYH1_SOYBN, I1M3Y2_SOYBN, I1MBG2_SOYBN, I1MSA9_SOYBN, MYB109-2, I1MZU9_SOYBN, K7LD34_SOYBN, K7LG72_SOYBN, K7LL35_SOYBN, K7LU39_SOYBN, K7M2E6_SOYBN, K7M856_SOYBN, MYB109
Mixed, incl. Laccase, third cupredoxin domain, and Zinc transporter Msc2-like: LOC100817205, A0A0R0IJU7, I1J7K5_SOYBN, I1JHH8_SOYBN, I1JL30_SOYBN, I1L4Y6_SOYBN, I1LLS9_SOYBN, I1LYH1_SOYBN, I1MBG2_SOYBN, I1MSA9_SOYBN, I1MZU9_SOYBN, K7LD34_SOYBN, K7LG72_SOYBN, K7LU39_SOYBN, K7M2E6_SOYBN, K7M856_SOYBN
Mixed, incl. Laccase, third cupredoxin domain, and Leucine-rich repeat - CC (cysteine-containing) subfamily: I1J7K5_SOYBN, I1JHH8_SOYBN, I1JL30_SOYBN, I1LLS9_SOYBN, I1LYH1_SOYBN, I1MBG2_SOYBN, I1MSA9_SOYBN, I1MZU9_SOYBN, K7LD34_SOYBN, K7LG72_SOYBN, K7M856_SOYBN
Mixed, incl. Laccase, third cupredoxin domain, and Response to arsenic-containing substance: I1JL30_SOYBN, I1LLS9_SOYBN, I1LYH1_SOYBN, I1MBG2_SOYBN, I1MSA9_SOYBN, K7LD34_SOYBN
Ribosomal L18 of archaea, bacteria, mitoch. and chloroplast: LOC100803727, A0A0R0LFW1, C6TFT7_SOYBN, I1L1X6_SOYBN, I1MHM0_SOYBN, K7LMC8_SOYBN
Regulation of proton transport, and Laccase, third cupredoxin domain: I1JYB5_SOYBN, I1KK09_SOYBN, I1KZE6_SOYBN, I1M375_SOYBN, I1N2J2_SOYBN
Mixed, incl. Regulation of DNA demethylation, and Histone H3-K23 acetylation: A0A0R0G158, A0A0R0G4V4, LOC100786407, A0A0R0GES0, A0A0R0GV05, LOC100802562, I1KF77_SOYBN, I1KJG1_SOYBN, I1KUK5_SOYBN, I1L0M1_SOYBN, I1LBD7_SOYBN, I1LLM4_SOYBN, I1LV38_SOYBN, I1MHT0_SOYBN, I1NGS9_SOYBN, K7KA70_SOYBN, K7KT35_SOYBN, K7L3L1_SOYBN, K7L495_SOYBN, K7LHQ9_SOYBN, K7M817_SOYBN, K7MBB9_SOYBN, K7MW53_SOYBN, K7N578_SOYBN
Mixed, incl. Borate transport, and Kinase associated domain 1: A0A0R0G158, A0A0R0GES0, A0A0R0GV05, LOC100802562, I1KF77_SOYBN, I1L0M1_SOYBN, I1LV38_SOYBN, I1NGS9_SOYBN, K7L3L1_SOYBN, K7L495_SOYBN, K7LHQ9_SOYBN, K7MW53_SOYBN
Mixed, incl. Borate transport, and Tify domain binding domain: A0A0R0G158, A0A0R0GV05, LOC100802562, I1KF77_SOYBN, I1L0M1_SOYBN, I1NGS9_SOYBN, K7L495_SOYBN
Regulation of DNA demethylation, and Histone H3-K23 acetylation: A0A0R0G4V4, LOC100786407, I1KJG1_SOYBN, I1KUK5_SOYBN, I1LBD7_SOYBN, I1MHT0_SOYBN, K7KA70_SOYBN, K7KT35_SOYBN, K7M817_SOYBN, K7N578_SOYBN
Regulation of DNA demethylation: A0A0R0G4V4, I1KUK5_SOYBN, I1LBD7_SOYBN, I1MHT0_SOYBN, K7M817_SOYBN
Cation efflux family, and Zinc ion transmembrane transport: A0A0R0EWT8, A0A0R0EX17, LOC100794876, LOC100805118, LOC106799627, A0A0R0IUI9, A0A0R0J4F5, A0A0R0J7M0, LOC100812212, A0A0R0KZL0, A0A0R0L0L4, C6TAH5_SOYBN, C6TJF2_SOYBN, I1JDS7_SOYBN, I1JEM8_SOYBN, I1JNL3_SOYBN, I1K2A0_SOYBN, I1KTX5_SOYBN, I1KYI4_SOYBN, I1L2E9_SOYBN, I1L2V9_SOYBN, I1L6X2_SOYBN, I1L7X1_SOYBN, I1LJX9_SOYBN, YSL1, I1LQK9_SOYBN, I1M515_SOYBN, I1MDA4_SOYBN, I1MJD0_SOYBN, I1MT28_SOYBN, I1N0B5_SOYBN, I1N3B8_SOYBN, I1N523_SOYBN, I1N992_SOYBN, K7K8J1_SOYBN, K7KF36_SOYBN, K7KI73_SOYBN, K7LPJ7_SOYBN, K7LT87_SOYBN, K7LWU0_SOYBN, K7LYA5_SOYBN, K7M4F9_SOYBN, K7MJ36_SOYBN, K7MK57_SOYBN, K7MNG4_SOYBN
Zinc ion transport, and Dimerisation domain of Zinc Transporter: A0A0R0EWT8, A0A0R0EX17, LOC100794876, LOC100805118, LOC106799627, A0A0R0IUI9, A0A0R0J4F5, A0A0R0J7M0, LOC100812212, C6TAH5_SOYBN, C6TJF2_SOYBN, I1JDS7_SOYBN, I1JEM8_SOYBN, I1JNL3_SOYBN, I1K2A0_SOYBN, I1KYI4_SOYBN, I1L2E9_SOYBN, I1L2V9_SOYBN, I1L6X2_SOYBN, I1L7X1_SOYBN, I1LJX9_SOYBN, YSL1, I1LQK9_SOYBN, I1M515_SOYBN, I1MDA4_SOYBN, I1N0B5_SOYBN, I1N3B8_SOYBN, I1N523_SOYBN, I1N992_SOYBN, K7K8J1_SOYBN, K7KF36_SOYBN, K7KI73_SOYBN, K7LPJ7_SOYBN, K7LT87_SOYBN, K7LWU0_SOYBN, K7LYA5_SOYBN, K7M4F9_SOYBN, K7MJ36_SOYBN, K7MK57_SOYBN, K7MNG4_SOYBN
Cation efflux family, and Zinc/iron permease: A0A0R0EWT8, A0A0R0EX17, LOC100794876, LOC100805118, LOC106799627, A0A0R0J4F5, A0A0R0J7M0, C6TAH5_SOYBN, C6TJF2_SOYBN, I1JDS7_SOYBN, I1JEM8_SOYBN, I1JNL3_SOYBN, I1KYI4_SOYBN, I1L2E9_SOYBN, I1L2V9_SOYBN, I1L6X2_SOYBN, I1L7X1_SOYBN, I1LJX9_SOYBN, I1LQK9_SOYBN, I1M515_SOYBN, I1N0B5_SOYBN, I1N3B8_SOYBN, I1N523_SOYBN, I1N992_SOYBN, K7KF36_SOYBN, K7KI73_SOYBN, K7LPJ7_SOYBN, K7LT87_SOYBN, K7M4F9_SOYBN, K7MJ36_SOYBN, K7MNG4_SOYBN
Cation efflux family, and Zinc ion transmembrane transport: A0A0R0EWT8, A0A0R0EX17, LOC100794876, LOC100805118, LOC106799627, A0A0R0J4F5, C6TAH5_SOYBN, C6TJF2_SOYBN, I1JDS7_SOYBN, I1JEM8_SOYBN, I1JNL3_SOYBN, I1L2E9_SOYBN, I1L2V9_SOYBN, I1L7X1_SOYBN, I1LJX9_SOYBN, I1LQK9_SOYBN, I1M515_SOYBN, I1N3B8_SOYBN, I1N523_SOYBN, I1N992_SOYBN, K7KF36_SOYBN, K7M4F9_SOYBN, K7MJ36_SOYBN
Cation efflux family, and Zinc/iron permease: A0A0R0EWT8, A0A0R0EX17, LOC100794876, LOC106799627, A0A0R0J4F5, C6TAH5_SOYBN, I1JDS7_SOYBN, I1JEM8_SOYBN, I1JNL3_SOYBN, I1L7X1_SOYBN, I1LJX9_SOYBN, I1LQK9_SOYBN, I1M515_SOYBN, I1N3B8_SOYBN, I1N523_SOYBN, I1N992_SOYBN, K7KF36_SOYBN, K7M4F9_SOYBN
Cation efflux family: LOC100794876, A0A0R0J4F5, C6TAH5_SOYBN, I1JDS7_SOYBN, I1JNL3_SOYBN, I1L7X1_SOYBN, I1LJX9_SOYBN, I1LQK9_SOYBN, I1N523_SOYBN, I1N992_SOYBN, K7KF36_SOYBN, K7M4F9_SOYBN
Zinc efflux and compartmentalization by the SLC30 family, and Manganese:proton antiporter activity: C6TAH5_SOYBN, I1JDS7_SOYBN, I1JNL3_SOYBN, I1L7X1_SOYBN, I1LJX9_SOYBN, I1LQK9_SOYBN
Ribosomal protein L34, and RBM34, RNA recognition motif 2: I1L4Y3_SOYBN, I1M1U7_SOYBN, I1MER5_SOYBN, K7LHH0_SOYBN, K7LZK3_SOYBN
Zinc/iron permease: A0A0R0J7M0, I1KYI4_SOYBN, I1L6X2_SOYBN, I1N0B5_SOYBN, K7LT87_SOYBN, K7MNG4_SOYBN
P-type zinc transporter activity, and Zinc/iron permease, fungal/plant: YSL1, K7K8J1_SOYBN, K7LWU0_SOYBN, K7LYA5_SOYBN, K7MK57_SOYBN
Dimerisation domain of Zinc Transporter, and Ubiquitin carboxyl-terminal hydrolase: A0A0R0KZL0, A0A0R0L0L4, I1KTX5_SOYBN, I1MJD0_SOYBN, I1MT28_SOYBN
NRAMP family, and VIT family: A0A0R0FCC2, A0A0R0III7, GMNRAMP5B, GMNRAMP1A, GMNRAMP3A, GMNRAMP2A, I1K2T0_SOYBN, GMNRAMP3B, GMNRAMP7, I1KR70_SOYBN, HDL56, GMNRAMP1B, I1LP77_SOYBN, I1LR92_SOYBN, I1M4G4_SOYBN, GMNRAMP6B, GMNRAMP4B, K7KW29_SOYBN, GMNRAMP5A, GMNRAMP4A, FRD3b, GMNRAMP6A, RBCS-1, NO21_SOYBN
NRAMP family, and VIT family: A0A0R0III7, GMNRAMP5B, GMNRAMP1A, GMNRAMP3A, GMNRAMP2A, I1K2T0_SOYBN, GMNRAMP3B, GMNRAMP7, I1KR70_SOYBN, HDL56, GMNRAMP1B, I1LP77_SOYBN, I1M4G4_SOYBN, GMNRAMP4B, K7KW29_SOYBN, GMNRAMP4A, RBCS-1, NO21_SOYBN
NRAMP family, and VIT family: A0A0R0III7, GMNRAMP1A, GMNRAMP3A, GMNRAMP2A, I1K2T0_SOYBN, GMNRAMP3B, GMNRAMP7, I1KR70_SOYBN, HDL56, GMNRAMP4B, NO21_SOYBN
NRAMP family, and Nitrogen fixation: GMNRAMP3B, GMNRAMP7, I1KR70_SOYBN, HDL56, GMNRAMP4B, NO21_SOYBN
NRAMP family, and Citrate transmembrane transporter activity: A0A0R0FCC2, I1LR92_SOYBN, GMNRAMP6B, GMNRAMP5A, FRD3b, GMNRAMP6A
Mixed, incl. Siderophore-dependent iron import into cell, and Tetrapeptide transporter, OPT1/isp4: A0A0R0IHE9, I1JYN1_SOYBN, I1K5I4_SOYBN, I1KNL0_SOYBN, I1KR66_SOYBN, PERK1, I1LBY0_SOYBN, I1MDD2_SOYBN, I1MQY0_SOYBN, I1NEB8_SOYBN, I1NIH3_SOYBN, K7KHW4_SOYBN, K7KMT4_SOYBN, AP1A
Siderophore-dependent iron import into cell, and Phloem transport: I1KNL0_SOYBN, I1LBY0_SOYBN, I1MDD2_SOYBN, I1MQY0_SOYBN, I1NEB8_SOYBN, K7KHW4_SOYBN
Protein of unknown function DUF1639, and Mitochondrial termination factor repeats: A0A0R0JRZ2, LOC100809638, C6TC57_SOYBN, C6TD89_SOYBN, I1JE59_SOYBN, I1K5M3_SOYBN, I1LYK5_SOYBN, I1MV42_SOYBN, K7K8Z0_SOYBN, K7KEF3_SOYBN, K7KW82_SOYBN, K7L1A0_SOYBN, K7LZP6_SOYBN, K7M4D9_SOYBN, K7N2X6_SOYBN
Mixed, incl. Nicotianamine synthase, and Ferric-chelate reductase (NADH) activity: A0A0R0FJE4, LOC100815162, LOC100793902, BZIP23, I1JR50_SOYBN, I1KI70_SOYBN, I1KU88_SOYBN, I1L091_SOYBN, I1L0R6_SOYBN, I1LDM6_SOYBN, I1LW36_SOYBN, I1MFX7_SOYBN, I1MJ32_SOYBN, I1MJP3_SOYBN, I1MKB2_SOYBN, I1MKU0_SOYBN, I1MM30_SOYBN, I1MS45_SOYBN, DMT1, I1N3T3_SOYBN, I1NBR5_SOYBN, K7K8V1_SOYBN, K7LI42_SOYBN, K7MN99_SOYBN, TUBB2, FRI1_SOYBN, FAD3B, FRI2_SOYBN, RLK1
Mixed, incl. Ferric-chelate reductase (NADH) activity, and Nicotianamine synthase: A0A0R0FJE4, LOC100793902, I1JR50_SOYBN, I1KI70_SOYBN, I1KU88_SOYBN, I1L091_SOYBN, I1L0R6_SOYBN, I1LDM6_SOYBN, I1LW36_SOYBN, I1MFX7_SOYBN, I1MKB2_SOYBN, I1MKU0_SOYBN, DMT1, I1N3T3_SOYBN, I1NBR5_SOYBN, K7MN99_SOYBN, TUBB2, FRI1_SOYBN, FRI2_SOYBN, RLK1
Mixed, incl. Nicotianamine synthase, and Ferric-chelate reductase (NADH) activity: A0A0R0FJE4, I1JR50_SOYBN, I1KU88_SOYBN, I1L091_SOYBN, I1L0R6_SOYBN, I1LDM6_SOYBN, I1MFX7_SOYBN, DMT1, I1NBR5_SOYBN, K7MN99_SOYBN, FRI1_SOYBN, FRI2_SOYBN
Nicotianamine synthase protein, and Ferric reductase NAD binding domain: I1JR50_SOYBN, I1L091_SOYBN, I1L0R6_SOYBN, I1MFX7_SOYBN, I1NBR5_SOYBN, FRI1_SOYBN
Protein of unknown function DUF1639, and Cellular response to singlet oxygen: LOC100809638, C6TD89_SOYBN, I1JE59_SOYBN, I1MV42_SOYBN, K7M4D9_SOYBN, K7N2X6_SOYBN
Ferric-chelate reductase (NADH) activity, and Phenol-containing compound catabolic process: LOC100793902, I1LW36_SOYBN, I1MKB2_SOYBN, I1MKU0_SOYBN, I1N3T3_SOYBN
Mixed, incl. Adrenodoxin, iron-sulphur binding site, and Nicotianamine synthase: BZIP23, I1MJ32_SOYBN, I1MS45_SOYBN, K7K8V1_SOYBN, K7LI42_SOYBN
Mixed, incl. Tryptophan/tyrosine permease family, and CGLD27-like: A0A0R0GEQ6, LOC100778228, I1J9C4_SOYBN, I1JKN7_SOYBN, I1JTF2_SOYBN, I1K0H6_SOYBN, I1KHN9_SOYBN, I1KU12_SOYBN, I1KWM4_SOYBN, I1LDI9_SOYBN, I1LH85_SOYBN, I1LSI0_SOYBN, I1LUP3_SOYBN, I1LWX3_SOYBN, I1M7N7_SOYBN, I1MYI5_SOYBN, I1N6H6_SOYBN, I1N9F1_SOYBN, K7M5T1_SOYBN, K7MWE5_SOYBN
Mixed, incl. CGLD27-like, and 4Fe-4S single cluster domain of Ferredoxin I: A0A0R0GEQ6, I1J9C4_SOYBN, I1JTF2_SOYBN, I1KHN9_SOYBN, I1KU12_SOYBN, I1KWM4_SOYBN, I1LDI9_SOYBN, I1LH85_SOYBN, I1LSI0_SOYBN, I1LUP3_SOYBN, I1M7N7_SOYBN, I1N6H6_SOYBN, I1N9F1_SOYBN, K7M5T1_SOYBN, K7MWE5_SOYBN
